Protein neddylation in Cocos nucifera

Class: Protein modification. Proteins placed by automatic annotation (unreviewed entries).

Other members. Genes: COCNU_02G017250 (A0A8K0I176), COCNU_14G008070 (A0A8K0IVC9)
